Organism: Novosphingobium malaysiense. Proteins placed by automatic annotation (unreviewed entries).

Sub-pathway: sulfite from sulfate
Step 1 of 3: sulfate adenylyltransferase (EC 2.7.7.4). Genes: cysD (LK12_10760, A0A0B1ZL98)
  sulfate + ATP + H(+) = adenosine 5'-phosphosulfate + diphosphate [RHEA:18133]
Step 1 of 3: sulfate adenylyltransferase (EC 2.7.7.4); adenylyl-sulfate kinase (EC 2.7.1.25). Genes: cysN (LK12_10755, A0A0B1ZJP8)
  sulfate + ATP + H(+) = adenosine 5'-phosphosulfate + diphosphate [RHEA:18133]
  adenosine 5'-phosphosulfate + ATP = 3'-phosphoadenylyl sulfate + ADP + H(+) [RHEA:24152]

Pathway: hydrogen sulfide biosynthesis (sulfur metabolism) in Novosphingobium malaysiense.
